Pathway: Galactose metabolism - Roseiflexus castenholzii
KEGG pathway rca00052
Organism: Roseiflexus castenholzii (Prokaryotes > Bacteria > Chloroflexota > Roseiflexus)
Genes are placed on KEGG's reference pathway by orthology. The organism may not use every step.
Class: Metabolism > Carbohydrate metabolism

## Galactose degradation, Leloir pathway, galactose => alpha-D-glucose-1P (module M00632, complete in this genome)
1) D-Galactose <=> alpha-D-Galactose (R10619, EC 5.1.3.3). Catalysed by aldose 1-epimerase: Rcas_3154.
2) alpha-D-Galactose => alpha-D-Galactose 1-phosphate. ATP + alpha-D-Galactose <=> ADP + alpha-D-Galactose 1-phosphate (R01092, EC 2.7.1.6). Catalysed by galactokinase: Rcas_0998.
3) alpha-D-Galactose 1-phosphate + UDP-glucose <=> UDP-alpha-D-galactose + D-Glucose 1-phosphate. UDP-glucose + alpha-D-Galactose 1-phosphate <=> D-Glucose 1-phosphate + UDP-alpha-D-galactose (R00955, EC 2.7.7.12). Catalysed by UDPglucose--hexose-1-phosphate uridylyltransferase: Rcas_0974, Rcas_1885.
4) UDP-alpha-D-galactose <=> UDP-glucose. UDP-glucose <=> UDP-alpha-D-galactose (R00291, EC 5.1.3.2). Catalysed by UDP-glucose 4-epimerase: Rcas_0012, Rcas_2654.

## Further reactions
- D-Galactonate => 2-Dehydro-3-deoxy-D-galactonate. D-Galactonate <=> 2-Dehydro-3-deoxy-D-galactonate + H2O (R03033, EC 4.2.1.6). Catalysed by galactonate dehydratase: Rcas_3848.
- D-Tagatose 6-phosphate <=> D-Tagatose 1,6-bisphosphate. D-Tagatose 6-phosphate + ATP <=> D-Tagatose 1,6-bisphosphate + ADP (R03236, EC 2.7.1.11). Catalysed by 6-phosphofructokinase 1: Rcas_1875; ATP-dependent phosphofructokinase / diphosphate-dependent phosphofructokinase: Rcas_2513, Rcas_2515.
- D-Tagatose 1,6-bisphosphate <=> Glycerone phosphate + D-Glyceraldehyde 3-phosphate (R01069, EC 4.1.2.40). Catalysed by tagatose 1,6-diphosphate aldolase: Rcas_2514.
- D-Tagatose 6-phosphate <=> D-Tagatose 1,6-bisphosphate. CTP + D-Tagatose 6-phosphate <=> CDP + D-Tagatose 1,6-bisphosphate (R03237, EC 2.7.1.11). Catalysed by 6-phosphofructokinase 1: Rcas_1875.
- D-Tagatose 6-phosphate <=> D-Tagatose 1,6-bisphosphate. UTP + D-Tagatose 6-phosphate <=> UDP + D-Tagatose 1,6-bisphosphate (R03238, EC 2.7.1.11). Catalysed by 6-phosphofructokinase 1: Rcas_1875.
- D-Tagatose 6-phosphate <=> D-Tagatose 1,6-bisphosphate. ITP + D-Tagatose 6-phosphate <=> IDP + D-Tagatose 1,6-bisphosphate (R03239, EC 2.7.1.11). Catalysed by 6-phosphofructokinase 1: Rcas_1875.
- Lactose => alpha-D-Glucose + D-Galactose. Lactose + H2O <=> alpha-D-Glucose + D-Galactose (R01678, EC 3.2.1.23). Catalysed by beta-galactosidase: Rcas_2493.
- alpha-D-Glucose <=> alpha-D-Glucose 6-phosphate. ATP + alpha-D-Glucose <=> ADP + alpha-D-Glucose 6-phosphate (R01786, EC 2.7.1.2). Catalysed by glucokinase: Rcas_2390, Rcas_2754, Rcas_2897.
- Galactan => D-Galactose. Galactan + H2O <=> D-Galactose + Galactan (R01105, EC 3.2.1.23). Catalysed by beta-galactosidase: Rcas_2493.
- alpha-D-Galactosyl-(1->3)-1D-myo-inositol <=> D-Galactose + myo-Inositol. alpha-D-Galactosyl-(1->3)-1D-myo-inositol + H2O <=> myo-Inositol + D-Galactose (R01194, EC 3.2.1.22). Catalysed by alpha-galactosidase: Rcas_1884; alpha-galactosidase: Rcas_3563, Rcas_3567.
- Raffinose => Sucrose. Raffinose + H2O <=> D-Galactose + Sucrose (R01103, EC 3.2.1.22). Catalysed by alpha-galactosidase: Rcas_1884; alpha-galactosidase: Rcas_3563, Rcas_3567.
- Sucrose => D-Glucose + D-Fructose. Sucrose + H2O <=> D-Fructose + D-Glucose (R00801, EC 3.2.1.20). Catalysed by alpha-glucosidase: Rcas_3863, Rcas_4167.
- Melibiose => D-Galactose + D-Glucose. Melibiose + H2O <=> D-Galactose + D-Glucose (R01101, EC 3.2.1.22). Catalysed by alpha-galactosidase: Rcas_1884; alpha-galactosidase: Rcas_3563, Rcas_3567.
- Stachyose => D-Galactose + Raffinose. Stachyose + H2O <=> Raffinose + D-Galactose (R03634, EC 3.2.1.22). Catalysed by alpha-galactosidase: Rcas_1884; alpha-galactosidase: Rcas_3563, Rcas_3567.
- D-Gal alpha 1->6D-Gal alpha 1->6D-Glucose => Melibiose + D-Galactose. D-Gal alpha 1->6D-Gal alpha 1->6D-Glucose + H2O <=> D-Galactose + Melibiose (R05549, EC 3.2.1.22). Catalysed by alpha-galactosidase: Rcas_1884; alpha-galactosidase: Rcas_3563, Rcas_3567.
- D-Glucose 1-phosphate <=> alpha-D-Glucose 6-phosphate (R00959, EC 5.4.2.2). Catalysed by phosphomannomutase / phosphoglucomutase: Rcas_2720.
- 3-beta-D-Galactosyl-sn-glycerol <=> Glycerol + D-Galactose. 3-beta-D-Galactosyl-sn-glycerol + H2O <=> D-Galactose + Glycerol (R01104, EC 3.2.1.22). Catalysed by alpha-galactosidase: Rcas_1884; alpha-galactosidase: Rcas_3563, Rcas_3567.
- Epimelibiose <=> D-Mannose + D-Galactose. Epimelibiose + H2O <=> D-Mannose + D-Galactose (R01329, EC 3.2.1.22). Catalysed by alpha-galactosidase: Rcas_1884; alpha-galactosidase: Rcas_3563, Rcas_3567.
- Melibiitol <=> D-Sorbitol + D-Galactose. Melibiitol + H2O <=> D-Sorbitol + D-Galactose (R02926, EC 3.2.1.22). Catalysed by alpha-galactosidase: Rcas_1884; alpha-galactosidase: Rcas_3563, Rcas_3567.

## Modules complete in this genome
- Galactose degradation, Leloir pathway, galactose => alpha-D-glucose-1P (M00632)
- UDP-Gal biosynthesis, Gal => UDP-Gal (M00554)
